Organism: Caballeronia telluris. Proteins placed by automatic annotation (unreviewed entries).

Sub-pathway: 7,8-dihydrofolate from 2-amino-4-hydroxy-6-hydroxymethyl-7,8-dihydropteridine diphosphate and 4-aminobenzoate
Step 2 of 2: tetrahydrofolate synthase (EC 6.3.2.17); dihydrofolate synthase (EC 6.3.2.12). Genes: AWB66_05004 (A0A158JZV0)
  (6S)-5,6,7,8-tetrahydrofolyl-(gamma-L-Glu)(n) + L-glutamate + ATP = (6S)-5,6,7,8-tetrahydrofolyl-(gamma-L-Glu)(n+1) + ADP + phosphate + H(+) [RHEA:10580]
  7,8-dihydropteroate + L-glutamate + ATP = 7,8-dihydrofolate + ADP + phosphate + H(+) [RHEA:23584]
  10-formyltetrahydrofolyl-(gamma-L-Glu)(n) + L-glutamate + ATP = 10-formyltetrahydrofolyl-(gamma-L-Glu)(n+1) + ADP + phosphate + H(+) [RHEA:51904]
  (6R)-5,10-methylenetetrahydrofolyl-(gamma-L-Glu)(n) + L-glutamate + ATP = (6R)-5,10-methylenetetrahydrofolyl-(gamma-L-Glu)(n+1) + ADP + phosphate + H(+) [RHEA:51912]

Sub-pathway: 5,6,7,8-tetrahydrofolate from 7,8-dihydrofolate
Step 1 of 1: dihydrofolate reductase (EC 1.5.1.3). Genes: AWB66_02622 (A0A158HT77)
  (6S)-5,6,7,8-tetrahydrofolate + NADP(+) = 7,8-dihydrofolate + NADPH + H(+) [RHEA:15009]

Not placed at a step:
Other members. Genes: AWB66_05262 (A0A158K3T0)

Pathway: tetrahydrofolate biosynthesis (cofactor biosynthesis) in Caballeronia telluris.
